Pathway: DNA replication - Acidiphilium multivorum
KEGG pathway amv03030
Organism: Acidiphilium multivorum (Prokaryotes > Bacteria > Alphaproteobacteria > Acidiphilium)
The steps and any description are KEGG's general ones. This genome's genes are matched to them by orthology.
Only part of this genome's gene assignments is listed here.
Class: Genetic Information Processing > Replication and repair

A complex network of interacting proteins and enzymes is required for DNA replication. Generally, DNA replication follows a multistep enzymatic pathway. At the DNA replication fork, a DNA helicase (DnaB or MCM complex) precedes the DNA synthetic machinery and unwinds the duplex parental DNA in cooperation with the SSB or RPA. On the leading strand, replication occurs continuously in a 5 to 3 direction, whereas on the lagging strand, DNA replication occurs discontinuously by synthesis and joining of short Okazaki fragments. In prokaryotes, the leading strand replication apparatus consists of a DNA polymerase (pol III core), a sliding clamp (beta), and a clamp loader (gamma delta complex). The DNA primase (DnaG) is needed to form RNA primers. Normally, during replication of the lagging-strand DNA template, an RNA primer is removed either by an RNase H or by the 5 to 3 exonuclease activity of DNA pol I, and the DNA ligase joins the Okazaki fragments. In eukaryotes, three DNA polymerases (alpha, delta, and epsilon) have been identified. DNA primase forms a permanent complex with DNA polymerase alpha. PCNA and RFC function as a clamp and a clamp loader. FEN 1 and RNase H1 remove the RNA from the Okazaki fragments and DNA ligase I joins the DNA.

Genes
ligA (ACMV_11150): DNA ligase [K01972; EC 6.5.1.2]
dnaB (ACMV_32130): replicative DNA helicase [K02314; EC 5.6.2.3]
dnaG (ACMV_10520): DNA primase [K02316; EC 2.7.7.101]
polA (ACMV_15500): DNA polymerase I [K02335; EC 2.7.7.7]
dnaE (ACMV_27240): DNA polymerase III subunit alpha [K02337; EC 2.7.7.7]
dnaN (ACMV_14850): DNA polymerase III subunit beta [K02338; EC 2.7.7.7]
holC (ACMV_27390): putative DNA polymerase III chi subunit [K02339; EC 2.7.7.7]
holA (ACMV_22920): DNA polymerase III subunit delta [K02340; EC 2.7.7.7]
holB (ACMV_09160): putative DNA polymerase III subunit delta' [K02341; EC 2.7.7.7]
dnaQ (ACMV_30960): DNA polymerase III epsilon subunit [K02342; EC 2.7.7.7]
dnaX (ACMV_22450): DNA polymerase III subunit gamma/tau [K02343; EC 2.7.7.7]
ssb (ACMV_22830): single-stranded DNA-binding protein [K03111]
rnhA (ACMV_16970): ribonuclease HI [K03469; EC 3.1.26.4]
rnhB (ACMV_12300): ribonuclease HII [K03470; EC 3.1.26.4]
